Organism: Pan troglodytes. Proteins placed by automatic annotation (unreviewed entries).

Sub-pathway: phosphatidylethanolamine from CDP-diacylglycerol
Step 2 of 2: phosphatidylserine decarboxylase (EC 4.1.1.65). Genes: PISD (H2QLI7)
  a 1,2-diacyl-sn-glycero-3-phospho-L-serine + H(+) = a 1,2-diacyl-sn-glycero-3-phosphoethanolamine + CO2 [RHEA:20828]

Sub-pathway: phosphatidylethanolamine from ethanolamine
Step 2 of 3: ethanolamine-phosphate cytidylyltransferase (EC 2.7.7.14). Genes: PCYT2 (G2HHX0)
  phosphoethanolamine + CTP + H(+) = CDP-ethanolamine + diphosphate [RHEA:24592]

Not placed at a step:
Other members. Genes: PISD (K7CFS1), PCYT2 (A0A2I3RII4)

Pathway: phosphatidylethanolamine biosynthesis (phospholipid metabolism) in Pan troglodytes.
